A KEGG organism pathway
Organism: Corynebacterium argentoratense (Prokaryotes > Bacteria > Actinomycetota > Corynebacterium)
Derived from the reference map by orthology, which does not show that the pathway is active here.

## Reactions
* UDP-N-acetyl-alpha-D-glucosamine => UDP-N-acetyl-3-(1-carboxyvinyl)-D-glucosamine. Phosphoenolpyruvate + UDP-N-acetyl-alpha-D-glucosamine <=> UDP-N-acetyl-3-(1-carboxyvinyl)-D-glucosamine + Orthophosphate (R00660, EC 2.5.1.7). Catalysed by UDP-N-acetylglucosamine 1-carboxyvinyltransferase: CARG_08290.
* UDP-N-acetyl-3-(1-carboxyvinyl)-D-glucosamine => UDP-N-acetylmuramate. UDP-N-acetylmuramate + NAD+ <=> UDP-N-acetyl-3-(1-carboxyvinyl)-D-glucosamine + NADH + H+ (R03191, EC 1.3.1.98). Catalysed by UDP-N-acetylmuramate dehydrogenase: CARG_00855.
* UDP-N-acetylmuramate => UDP-N-acetylmuramoyl-L-alanine. ATP + UDP-N-acetylmuramate + L-Alanine <=> ADP + Orthophosphate + UDP-N-acetylmuramoyl-L-alanine (R03193, EC 6.3.2.8). Catalysed by UDP-N-acetylmuramate--alanine ligase: CARG_06650.
* UDP-N-acetylmuramoyl-L-alanine => UDP-N-acetylmuramoyl-L-alanyl-D-glutamate. ATP + UDP-N-acetylmuramoyl-L-alanine + D-Glutamate <=> ADP + Orthophosphate + UDP-N-acetylmuramoyl-L-alanyl-D-glutamate (R02783, EC 6.3.2.9). Catalysed by UDP-N-acetylmuramoylalanine--D-glutamate ligase: CARG_06665.
* UDP-N-acetylmuramoyl-L-alanyl-gamma-D-glutamyl-L-lysine + D-Alanyl-D-alanine => UDPMurNAc(oyl-L-Ala-D-gamma-Glu-L-Lys-D-Ala-D-Ala). ATP + UDP-N-acetylmuramoyl-L-alanyl-gamma-D-glutamyl-L-lysine + D-Alanyl-D-alanine <=> ADP + Orthophosphate + UDPMurNAc(oyl-L-Ala-D-gamma-Glu-L-Lys-D-Ala-D-Ala) (R04573, EC 6.3.2.10). Catalysed by UDP-N-acetylmuramoyl-tripeptide--D-alanyl-D-alanine ligase: CARG_06675.
* UDPMurNAc(oyl-L-Ala-D-gamma-Glu-L-Lys-D-Ala-D-Ala) + di-trans,poly-cis-Undecaprenyl phosphate => MurAc(oyl-L-Ala-D-gamma-Glu-L-Lys-D-Ala-D-Ala)-diphospho-undecaprenol. UDPMurNAc(oyl-L-Ala-D-gamma-Glu-L-Lys-D-Ala-D-Ala) + di-trans,poly-cis-Undecaprenyl phosphate <=> UMP + MurAc(oyl-L-Ala-D-gamma-Glu-L-Lys-D-Ala-D-Ala)-diphospho-undecaprenol (R05629, EC 2.7.8.13). Catalysed by phospho-N-acetylmuramoyl-pentapeptide-transferase: CARG_06670.
* MurAc(oyl-L-Ala-D-gamma-Glu-L-Lys-D-Ala-D-Ala)-diphospho-undecaprenol => Undecaprenyl-diphospho-N-acetylmuramoyl-(N-acetylglucosamine)-L-alanyl-gamma-D-glutamyl-L-lysyl-D-alanyl-D-alanine. MurAc(oyl-L-Ala-D-gamma-Glu-L-Lys-D-Ala-D-Ala)-diphospho-undecaprenol + UDP-N-acetyl-alpha-D-glucosamine <=> Undecaprenyl-diphospho-N-acetylmuramoyl-(N-acetylglucosamine)-L-alanyl-gamma-D-glutamyl-L-lysyl-D-alanyl-D-alanine + UDP (R05662, EC 2.4.1.227). Catalysed by UDP-N-acetylglucosamine--N-acetylmuramyl-(pentapeptide) pyrophosphoryl-undecaprenol N-acetylglucosamine transferase: CARG_06655.
* Undecaprenyl-diphospho-N-acetylmuramoyl-(N-acetylglucosamine)-L-alanyl-gamma-D-glutamyl-L-lysyl-D-alanyl-D-alanine => Undecaprenyl-diphospho-N-acetylmuramoyl-(N-acetylglucosamine)-L-alanyl-D-isoglutaminyl-L-lysyl-D-alanyl-D-alanine. ATP + Undecaprenyl-diphospho-N-acetylmuramoyl-(N-acetylglucosamine)-L-alanyl-gamma-D-glutamyl-L-lysyl-D-alanyl-D-alanine + Ammonia <=> ADP + Orthophosphate + Undecaprenyl-diphospho-N-acetylmuramoyl-(N-acetylglucosamine)-L-alanyl-D-isoglutaminyl-L-lysyl-D-alanyl-D-alanine (R05030, EC 6.3.5.13). Catalysed by lipid II isoglutaminyl synthase (glutamine-hydrolysing): CARG_00470; lipid II isoglutaminyl synthase (glutamine-hydrolysing): CARG_00475.
* UDP-N-acetylmuramoyl-L-alanyl-D-glutamate => UDP-N-acetylmuramoyl-L-alanyl-gamma-D-glutamyl-meso-2,6-diaminopimelate. ATP + UDP-N-acetylmuramoyl-L-alanyl-D-glutamate + meso-2,6-Diaminoheptanedioate <=> ADP + Orthophosphate + UDP-N-acetylmuramoyl-L-alanyl-gamma-D-glutamyl-meso-2,6-diaminopimelate (R02788, EC 6.3.2.13). Catalysed by UDP-N-acetylmuramoyl-L-alanyl-D-glutamate--2,6-diaminopimelate ligase: CARG_06680.
* UDP-N-acetylmuramoyl-L-alanyl-gamma-D-glutamyl-meso-2,6-diaminopimelate + D-Alanyl-D-alanine => UDP-N-acetylmuramoyl-L-alanyl-D-glutamyl-6-carboxy-L-lysyl-D-alanyl-D-alanine. ATP + UDP-N-acetylmuramoyl-L-alanyl-gamma-D-glutamyl-meso-2,6-diaminopimelate + D-Alanyl-D-alanine <=> ADP + Orthophosphate + UDP-N-acetylmuramoyl-L-alanyl-D-glutamyl-6-carboxy-L-lysyl-D-alanyl-D-alanine (R04617, EC 6.3.2.10). Catalysed by UDP-N-acetylmuramoyl-tripeptide--D-alanyl-D-alanine ligase: CARG_06675.
* UDP-N-acetylmuramoyl-L-alanyl-D-glutamyl-6-carboxy-L-lysyl-D-alanyl-D-alanine + di-trans,poly-cis-Undecaprenyl phosphate => Undecaprenyl-diphospho-N-acetylmuramoyl-L-alanyl-D-glutamyl-meso-2,6-diaminopimeloyl-D-alanyl-D-alanine. UDP-N-acetylmuramoyl-L-alanyl-D-glutamyl-6-carboxy-L-lysyl-D-alanyl-D-alanine + di-trans,poly-cis-Undecaprenyl phosphate <=> UMP + Undecaprenyl-diphospho-N-acetylmuramoyl-L-alanyl-D-glutamyl-meso-2,6-diaminopimeloyl-D-alanyl-D-alanine (R05630, EC 2.7.8.13). Catalysed by phospho-N-acetylmuramoyl-pentapeptide-transferase: CARG_06670.
* Undecaprenyl-diphospho-N-acetylmuramoyl-L-alanyl-D-glutamyl-meso-2,6-diaminopimeloyl-D-alanyl-D-alanine => Undecaprenyl-diphospho-N-acetylmuramoyl-(N-acetylglucosamine)-L-alanyl-D-glutamyl-meso-2,6-diaminopimeloyl-D-alanyl-D-alanine. Undecaprenyl-diphospho-N-acetylmuramoyl-L-alanyl-D-glutamyl-meso-2,6-diaminopimeloyl-D-alanyl-D-alanine + UDP-N-acetyl-alpha-D-glucosamine <=> Undecaprenyl-diphospho-N-acetylmuramoyl-(N-acetylglucosamine)-L-alanyl-D-glutamyl-meso-2,6-diaminopimeloyl-D-alanyl-D-alanine + UDP (R05032, EC 2.4.1.227). Catalysed by UDP-N-acetylglucosamine--N-acetylmuramyl-(pentapeptide) pyrophosphoryl-undecaprenol N-acetylglucosamine transferase: CARG_06655.
* UDP-N-acetyl-3-(1-carboxyvinyl)-D-glucosamine => UDP-N-acetylmuramate. UDP-N-acetylmuramate + NADP+ <=> UDP-N-acetyl-3-(1-carboxyvinyl)-D-glucosamine + NADPH + H+ (R03192, EC 1.3.1.98). Catalysed by UDP-N-acetylmuramate dehydrogenase: CARG_00855.
* D-Alanine <=> D-Alanyl-D-alanine. ATP + 2 D-Alanine <=> ADP + Orthophosphate + D-Alanyl-D-alanine (R01150, EC 6.3.2.4). Catalysed by D-alanine-D-alanine ligase: CARG_04175.
* trans,trans-Farnesyl diphosphate => di-trans,poly-cis-Undecaprenyl diphosphate. trans,trans-Farnesyl diphosphate + 8 Isopentenyl diphosphate <=> di-trans,poly-cis-Undecaprenyl diphosphate + 8 Diphosphate (R06447, EC 2.5.1.31). Catalysed by undecaprenyl diphosphate synthase: CARG_07145.
* di-trans,poly-cis-Undecaprenyl diphosphate => di-trans,poly-cis-Undecaprenyl phosphate. di-trans,poly-cis-Undecaprenyl diphosphate + H2O <=> di-trans,poly-cis-Undecaprenyl phosphate + Orthophosphate (R05627, EC 3.6.1.27). Catalysed by undecaprenyl-diphosphatase: CARG_04875.

## Other genes on the map
* CARG_00155: hypothetical protein [K03588; EC 2.4.99.28]
* CARG_06660: hypothetical protein [K03588; EC 2.4.99.28]
* CARG_06685: hypothetical protein [K03587; EC 3.4.16.4]
* CARG_00150: hypothetical protein [K05364]
* CARG_07815: hypothetical protein [K07258; EC 3.4.16.4]
* CARG_08745: hypothetical protein [K07259; EC 3.4.16.4, 3.4.21.-]

Name of this pathway: Peptidoglycan biosynthesis - Corynebacterium argentoratense
KEGG pathway caz00550
Class: Metabolism > Glycan biosynthesis and metabolism

Peptidoglycan is a macromolecule made of long aminosugar strands cross-linked by short peptides. It forms the cell wall in bacteria surrounding the cytoplasmic membrane. The glycan strands are typically comprised of repeating N-acetylglucosamine (GlcNAc) and N-acetylmuramic acid (MurNAc) disaccharides. Each MurNAc is linked to a peptide of three to five amino acid residues. Disaccharide subunits are first assembled on the cytoplasmic side of the bacterial membrane on a polyisoprenoid anchor (lipid I and II). Polymerization of disaccharide subunits by transglycosylases and cross-linking of glycan strands by transpeptidases occur on the other side of the membrane. Bacterial cell wall biosynthesis inhibitors form a major class of antibiotics.
